A KEGG organism pathway
Organism: Ectothiorhodospira sp. BSL-9 (Prokaryotes > Bacteria > other Gammaproteobacteria > Ectothiorhodospira)
Genes are placed on KEGG's reference pathway by orthology. The organism may not use every step.

[Reaction sequence 1]
1) beta-D-Glucose 6-phosphate => D-Glucono-1,5-lactone 6-phosphate. beta-D-Glucose 6-phosphate + NADP+ <=> D-Glucono-1,5-lactone 6-phosphate + NADPH + H+ (R02736, EC 1.1.1.363, 1.1.1.49). Catalysed by glucose-6-phosphate 1-dehydrogenase: ECTOBSL9_0987. Alternatively: beta-D-Glucose 6-phosphate + NAD+ <=> D-Glucono-1,5-lactone 6-phosphate + NADH + H+ (R10907, EC 1.1.1.363). Catalysed by glucose-6-phosphate 1-dehydrogenase: ECTOBSL9_0987.
2) D-Glucono-1,5-lactone 6-phosphate => 6-Phospho-D-gluconate. D-Glucono-1,5-lactone 6-phosphate + H2O <=> 6-Phospho-D-gluconate (R02035, EC 3.1.1.31). Catalysed by 6-phosphogluconolactonase: ECTOBSL9_0988.
3) 6-Phospho-D-gluconate => D-Ribulose 5-phosphate. 6-Phospho-D-gluconate + NADP+ <=> D-Ribulose 5-phosphate + CO2 + NADPH + H+ (R01528, EC 1.1.1.44). Catalysed by 6-phosphogluconate dehydrogenase: ECTOBSL9_0986. Alternatively: 6-Phospho-D-gluconate + NAD+ <=> D-Ribulose 5-phosphate + CO2 + NADH + H+ (R10221, EC 1.1.1.343). Catalysed by 6-phosphogluconate dehydrogenase: ECTOBSL9_0986.
4) D-Ribulose 5-phosphate <=> D-Xylulose 5-phosphate (R01529, EC 5.1.3.1). Catalysed by ribulose-phosphate 3-epimerase: ECTOBSL9_0773.
5) From the product of step 3: D-Ribulose 5-phosphate <=> D-Ribose 5-phosphate. D-Ribose 5-phosphate <=> D-Ribulose 5-phosphate (R01056, EC 5.3.1.6). Catalysed by ribose 5-phosphate isomerase A: ECTOBSL9_1851.
6) D-Ribose 5-phosphate + D-Xylulose 5-phosphate <=> Sedoheptulose 7-phosphate + D-Glyceraldehyde 3-phosphate. Sedoheptulose 7-phosphate + D-Glyceraldehyde 3-phosphate <=> D-Ribose 5-phosphate + D-Xylulose 5-phosphate (R01641, EC 2.2.1.1). Catalysed by transketolase: ECTOBSL9_0673.
7) Sedoheptulose 7-phosphate + D-Glyceraldehyde 3-phosphate <=> D-Erythrose 4-phosphate + D-Fructose 6-phosphate (R08575, EC 2.2.1.2). Catalysed by transaldolase: ECTOBSL9_0985, ECTOBSL9_1692.
8) D-Erythrose 4-phosphate + D-Xylulose 5-phosphate <=> D-Fructose 6-phosphate + D-Glyceraldehyde 3-phosphate. D-Fructose 6-phosphate + D-Glyceraldehyde 3-phosphate <=> D-Erythrose 4-phosphate + D-Xylulose 5-phosphate (R01067, EC 2.2.1.1). Catalysed by transketolase: ECTOBSL9_0673.
9) D-Fructose 6-phosphate <=> alpha-D-Glucose 6-phosphate. alpha-D-Glucose 6-phosphate <=> D-Fructose 6-phosphate (R13199, EC 5.3.1.9). Catalysed by glucose-6-phosphate isomerase: pgi (ECTOBSL9_1909).
10) alpha-D-Glucose 6-phosphate <=> beta-D-Glucose 6-phosphate (R02739, EC 5.3.1.9). Catalysed by glucose-6-phosphate isomerase: pgi.

[Reaction sequence 2 (genes listed for only part of it)]
1) D-Ribulose 5-phosphate + Formaldehyde <=> D-arabino-Hex-3-ulose 6-phosphate. Reaction R05338. No gene is listed for this step.
2) D-arabino-Hex-3-ulose 6-phosphate <=> D-Fructose 6-phosphate. Reaction R05339. No gene is listed for this step.
3) D-Fructose 6-phosphate => D-Fructose 1,6-bisphosphate. ATP + D-Fructose 6-phosphate <=> ADP + D-Fructose 1,6-bisphosphate (R00756, EC 2.7.1.11). Catalysed by 6-phosphofructokinase 2: ECTOBSL9_2316.
4) D-Fructose 1,6-bisphosphate <=> D-Glyceraldehyde 3-phosphate. D-Fructose 1,6-bisphosphate <=> Glycerone phosphate + D-Glyceraldehyde 3-phosphate (R01068, EC 4.1.2.13). Catalysed by fructose-bisphosphate aldolase, class II: ECTOBSL9_0669.

[Further reactions]
D-Ribose 5-phosphate <=> 5-Phospho-alpha-D-ribose 1-diphosphate. ATP + D-Ribose 5-phosphate <=> AMP + 5-Phospho-alpha-D-ribose 1-diphosphate (R01049, EC 2.7.6.1). Catalysed by ribose-phosphate pyrophosphokinase: ECTOBSL9_1716.
D-Fructose 1,6-bisphosphate => D-Fructose 6-phosphate. D-Fructose 1,6-bisphosphate + H2O <=> D-Fructose 6-phosphate + Orthophosphate (R00762, EC 3.1.3.11). Catalysed by fructose-1,6-bisphosphatase I: ECTOBSL9_0737, ECTOBSL9_1911.
alpha-D-Glucose 6-phosphate <=> beta-D-Fructose 6-phosphate (R02740, EC 5.3.1.9). Catalysed by glucose-6-phosphate isomerase: pgi.
D-Glycerate => 2-Phospho-D-glycerate. D-Glycerate + ATP <=> 2-Phospho-D-glycerate + ADP (R08572, EC 2.7.1.165). Catalysed by glycerate 2-kinase: ECTOBSL9_1943.
alpha-D-Ribose 1-phosphate <=> D-Ribose 5-phosphate (R01057, EC 5.4.2.2). Catalysed by phosphoglucomutase: ECTOBSL9_3170; phosphomannomutase / phosphoglucomutase: ECTOBSL9_1149.

[Compounds on the reference map, across all species]
Pyruvate; D-Glucose; D-Fructose 6-phosphate; D-Ribose 5-phosphate; D-Glyceraldehyde 3-phosphate; 5-Phospho-alpha-D-ribose 1-diphosphate; D-Ribose; 3-Phospho-D-glycerate; D-Glucono-1,5-lactone; D-Ribulose 5-phosphate; 2-Dehydro-3-deoxy-D-gluconate; beta-D-Glucose; D-Xylulose 5-phosphate; D-Gluconic acid; D-Glycerate; D-Erythrose 4-phosphate; 6-Phospho-D-gluconate; D-Fructose 1,6-bisphosphate; D-Glyceraldehyde; alpha-D-Ribose 1-phosphate; 2-Phospho-D-glycerate; alpha-D-Glucose 6-phosphate; 2-Deoxy-D-ribose 1-phosphate; 2-Deoxy-D-ribose 5-phosphate; D-Ribose 1,5-bisphosphate; beta-D-Glucose 6-phosphate; D-Ribulose 1,5-bisphosphate; 6-Phospho-2-dehydro-D-gluconate; D-Glucono-1,5-lactone 6-phosphate; Deoxyribose; Sedoheptulose; 2-Amino-2-deoxy-D-gluconate; 2-Dehydro-3-deoxy-6-phospho-D-gluconate; Sedoheptulose 7-phosphate; D-arabino-Hex-3-ulose 6-phosphate; 2-Keto-D-gluconic acid; D-Glucosaminate-6-phosphate

The pathway described above: Pentose phosphate pathway - Ectothiorhodospira sp. BSL-9
KEGG pathway ebs00030
Class: Metabolism > Carbohydrate metabolism

The pentose phosphate pathway is a process of glucose turnover that produces NADPH as reducing equivalents and pentoses as essential parts of nucleotides. There are two different phases in the pathway. One is irreversible oxidative phase in which glucose-6P is converted to ribulose-5P by oxidative decarboxylation, and NADPH is generated. The other is reversible non-oxidative phase in which phosphorylated sugars are interconverted to generate xylulose-5P, ribulose-5P, and ribose-5P. Phosphoribosyl pyrophosphate (PRPP) formed from ribose-5P is an activated compound used in the biosynthesis of histidine and purine/pyrimidine nucleotides. This pathway map also shows the Entner-Doudoroff pathway where 6-P-gluconate is dehydrated and then cleaved into pyruvate and glyceraldehyde-3P.

[Modules complete in this genome]
Pentose phosphate pathway (Pentose phosphate cycle) (M00004)
PRPP biosynthesis, ribose-5P => PRPP (M00005)
Pentose phosphate pathway, oxidative phase, glucose-6P => ribulose-5P (M00006)
Pentose phosphate pathway, non-oxidative phase, fructose-6P => ribose-5P (M00007)

[Related pathways]
Glycolysis / Gluconeogenesis; Pentose and glucuronate interconversions; Galactose metabolism; Purine metabolism; Pyrimidine metabolism; Histidine metabolism; Glyoxylate and dicarboxylate metabolism; Vitamin B6 metabolism
